Thymidylate biosynthesis in Caldilinea aerophila DSM 14535 NBRC 104270

Genome GCF_000281175.1 (Chloroflexota); 3 of 7 orthologous groups present.

- Dcd, dCTP deaminase (COG0717; EC 3.5.4.13): CLDAP_RS06810 (WP_014432625.1, 185 aa)
- ThyX, Thymidylate synthase, FAD-dependent (COG1351; EC 2.1.1.148): CLDAP_RS21790 (WP_014435278.1, 358 aa)
- Tmk, Thymidylate kinase (COG0125; EC 2.7.4.9): CLDAP_RS03450 (WP_014431963.1, 237 aa)
Not found in this genome: NrdD (COG1328), Dut (COG0756), Dut2 (COG4508), ThyA (COG0207)
